Protoheme biosynthesis in Gadus morhua

Class: Porphyrin-containing compound metabolism. Proteins placed by automatic annotation (unreviewed entries).

Sub-pathway: protoheme from protoporphyrin-IX
Step 1 of 1: protoporphyrin ferrochelatase (EC 4.98.1.1). Genes: FECH (A0A8C4ZH12)
  heme b + 2 H(+) = protoporphyrin IX + Fe(2+) [RHEA:22584]
